Pathway: Pentose and glucuronate interconversions - Homoserinibacter sp. YIM 151385
KEGG pathway hom00040
Organism: Homoserinibacter sp. YIM 151385 (Prokaryotes > Bacteria > Actinomycetota > Homoserinibacter)
Projected from a reference pathway through KEGG orthologs, so not all of it need apply to this organism.
Class: Metabolism > Carbohydrate metabolism

Reactions:
* UDP-glucose <=> UDP-glucuronate. UDP-glucose + H2O + 2 NAD+ <=> UDP-glucuronate + 2 NADH + 2 H+ (R00286, EC 1.1.1.22). Catalysed by UDPglucose 6-dehydrogenase: OF852_02515, OF852_07545.
* Xylitol <=> D-Xylulose. Xylitol + NAD+ <=> D-Xylulose + NADH + H+ (R01896, EC 1.1.1.14). Catalysed by L-iditol 2-dehydrogenase: OF852_03255, OF852_06720, OF852_08650.
* D-Xylulose <=> D-Xylulose 5-phosphate. ATP + D-Xylulose <=> ADP + D-Xylulose 5-phosphate (R01639, EC 2.7.1.17). Catalysed by xylulokinase: xylB (OF852_08125), xylB (OF852_08640).
* D-Glucose 1-phosphate => UDP-glucose. UTP + D-Glucose 1-phosphate <=> Diphosphate + UDP-glucose (R00289, EC 2.7.7.9). Catalysed by UTP--glucose-1-phosphate uridylyltransferase: galU (OF852_13485).
* D-Mannonate <=> 2-Dehydro-3-deoxy-D-gluconate. D-Mannonate <=> 2-Dehydro-3-deoxy-D-gluconate + H2O (R05606, EC 4.2.1.8). Catalysed by mannonate dehydratase: OF852_11435.
* D-Xylose <=> D-Xylulose (R01432, EC 5.3.1.5). Catalysed by xylose isomerase: OF852_13560.
* Xylitol => D-Xylose. Xylitol + Oxygen <=> D-Xylose + Hydrogen peroxide (R07152, EC 1.1.3.41). Catalysed by alditol oxidase: OF852_05130.
* D-Ribulose 5-phosphate <=> D-Xylulose 5-phosphate (R01529, EC 5.1.3.1). Catalysed by ribulose-phosphate 3-epimerase: rpe (OF852_03395).
* D-Ribulose <=> D-Ribulose 5-phosphate. ATP + D-Ribulose <=> ADP + D-Ribulose 5-phosphate (R01526, EC 2.7.1.16). Catalysed by L-ribulokinase: araB (OF852_08205).
* L-Arabinose <=> L-Ribulose (R01761, EC 5.3.1.4). Catalysed by L-arabinose isomerase: araA (OF852_08195).
* L-Ribulose <=> L-Ribulose 5-phosphate. ATP + L-Ribulose <=> ADP + L-Ribulose 5-phosphate (R02439, EC 2.7.1.16). Catalysed by L-ribulokinase: araB.
* L-Ribulose 5-phosphate <=> D-Xylulose 5-phosphate (R05850, EC 5.1.3.4). Catalysed by L-ribulose-5-phosphate 4-epimerase: OF852_08200.

Compounds on the reference map, across all species:
Pyruvate; 2-Oxoglutarate; UDP-glucose; D-Glucose 1-phosphate; Glycerone phosphate; Glycerol; UDP-glucuronate; D-Xylose; D-Glucuronate; D-Ribulose 5-phosphate; 2-Dehydro-3-deoxy-D-gluconate; D-Arabinose; D-Xylulose 5-phosphate; L-Arabinose; Glycolaldehyde; D-Ribulose; D-Xylulose; L-Xylulose; D-Galacturonate; Xylitol; 2,5-Dioxopentanoate; Pectate; Ribitol; D-Lyxose; D-Xylonate; L-Ribulose; D-Mannonate; L-Arabitol; D-Tagaturonate; 3-Dehydro-L-gulonate; Pectin; CDP-ribitol; L-Gulonate; D-Altronate; D-Fructuronate; D-Ribitol 5-phosphate; L-Ribulose 5-phosphate; L-Lyxose; D-Arabitol; D-Xylonolactone; Digalacturonate; L-Glyceraldehyde; D-Xylono-1,4-lactone; beta-D-Glucuronoside; L-Xylulose 5-phosphate; 2-Dehydro-3-deoxy-D-xylonate; 5-Dehydro-4-deoxy-D-glucuronate; (4S)-4,6-Dihydroxy-2,5-dioxohexanoate; (4R,5S)-4,5,6-Trihydroxy-2,3-dioxohexanoate; D-Glucuronate 1-phosphate; L-Xylonate; L-Lyxonate; 4-(4-Deoxy-alpha-D-gluc-4-enuronosyl)-D-galacturonate; L-Xylulose 1-phosphate; 3-Dehydro-L-gulonate 6-phosphate; L-Galactonate; 2-Dehydro-3-deoxy-L-galactonate; D-Ribulose 1-phosphate; 4-Deoxy-L-threo-hex-4-enopyranuronate

Related pathways:
* Glycolysis / Gluconeogenesis; Citrate cycle (TCA cycle); Pentose phosphate pathway; Galactose metabolism; Ascorbate and aldarate metabolism; Starch and sucrose metabolism; Amino sugar and nucleotide sugar metabolism; Glycerolipid metabolism; Inositol phosphate metabolism; Riboflavin metabolism
